MapMan bin: Protein modification > glycosylation > N-linked glycosylation > DPMS dolichol-phosphate-mannose synthase complex > catalytic component DPMS1
Species: Zea mays
Database: MapMan bin assignment (PLAZA 5.0)
Identifier: 18.1.1.2.1
Parent bin: Protein modification > glycosylation > N-linked glycosylation > DPMS dolichol-phosphate-mannose synthase complex

Genes assigned to this bin (1):
- LOC100272978 (uncharacterized LOC100272978)
